MapMan bin: DNA damage response > DNA repair polymerase activities > DNA polymerase zeta heterodimer > catalytic subunit REV3
Species: Chara braunii
Database: MapMan bin assignment (PLAZA 5.0)
Identifier: 14.2.6.1
Parent bin: DNA damage response > DNA repair polymerase activities > DNA polymerase zeta heterodimer

Genes assigned to this bin (1):
- CBR_g26315
